Cytosolic DNA-sensing pathway - Chaetura pelagica (chimney swift)
KEGG pathway cpea04623
Organism: Chaetura pelagica (chimney swift) (Eukaryotes > Animals > Birds > other Neoaves)
The steps and any description are KEGG's general ones. This genome's genes are matched to them by orthology.
Class: Organismal Systems > Immune system

## Interactions and regulation (reference wiring, genes placed by orthology)
Key: -> activation, -| inhibition, => induced expression, =| repressed expression, --- binding, -+- dissociation, ..> indirect effect, -/- lost interaction, ... state change.
DNASE2B -| DNA (indirect effect)
DNA -> CGAS; DDX41
DDX41 -> STING1
CGAS => Cyclic GMP-AMP
Cyclic GMP-AMP -> STING1 (binding/association)
SAMHD1 -| DNA (indirect effect)
ADAR -| DNA (indirect effect)
MAVS -> NFKB1 (indirect effect)
MAVS --- STING1
NFKB1 => IL6
the complex of ZDHHC1 + STING1 -> TBK1; IKBKE
IKBKE --- IRF7
IRF7 => 104391698 [IFNA]/104398336 [IFNA]; 104384804 [IFNB]/104397193 [IFNB]
TBK1 --- IRF7
RIPK1 -> CHUK/IKBKB (phosphorylation)
CHUK/IKBKB phosphorylates NFKBIA
NFKBIA -+- NFKB1
NFKB1 => 104390985 [CCL4]/104390986 [CCL4]; 104390987 [CCL5]
104397385 [CASP8]/104397386 [CASP8] -> CASP3/CASP7/104392791 [CASP7]
CASP3/CASP7/104392791 [CASP7] -> GSDME
104391009 [CASP1] -> 104391224 [IL1B]; IL18

## Genes
POLR3A (104391448): DNA-directed RNA polymerase III subunit RPC1 [K03018; EC 2.7.7.6]
POLR3B (104396009): DNA-directed RNA polymerase III subunit RPC2 [K03021; EC 2.7.7.6]
POLR3C (104392808): DNA-directed RNA polymerase III subunit RPC3 [K03023]
POLR3D (104388933): LOW QUALITY PROTEIN: DNA-directed RNA polymerase III subunit RPC4 [K03026]
POLR3E (104393732): DNA-directed RNA polymerase III subunit RPC5 isoform X1 [K14721]
POLR1C (104397292): DNA-directed RNA polymerases I and III subunit RPAC1 [K03027]
POLR3K (104386856): DNA-directed RNA polymerase III subunit RPC10 [K03019]
104393953: DNA-directed RNA polymerases I and III subunit RPAC2-like [K03020]
POLR3H (104387585): DNA-directed RNA polymerase III subunit RPC8 isoform X1 [K03022]
POLR3G (104388904): DNA-directed RNA polymerase III subunit RPC7 [K03024]
POLR3F (104395295): DNA-directed RNA polymerase III subunit RPC6 [K03025]
POLR2E (104392459): DNA-directed RNA polymerases I, II, and III subunit RPABC1 [K03013]
POLR2F (104395933): DNA-directed RNA polymerases I, II, and III subunit RPABC2 [K03014]
POLR2H (104390351): DNA-directed RNA polymerases I, II, and III subunit RPABC3 isoform X1 [K03016]
POLR2K (104396595): DNA-directed RNA polymerases I, II, and III subunit RPABC4 [K03009]
MAVS (104386167): mitochondrial antiviral-signaling protein [K12648]
NFKB1 (104393663): nuclear factor NF-kappa-B p105 subunit [K02580]
IL6 (104397654): interleukin-6 [K05405]
G3BP1 (104392600): ras GTPase-activating protein-binding protein 1 isoform X1 [K17265; EC 5.6.2.5, 5.6.2.3]
CGAS (104393982): cyclic GMP-AMP synthase [K17834; EC 2.7.7.86]
STING1 (104398240): stimulator of interferon genes protein [K12654]
ZDHHC1 (104391714): probable palmitoyltransferase ZDHHC1 [K20027; EC 2.3.1.225]
DDX41 (104392570): probable ATP-dependent RNA helicase DDX41 [K13116; EC 5.6.2.7]
TBK1 (104388826): serine/threonine-protein kinase TBK1 [K05410; EC 2.7.11.10]
IKBKE (104388635): inhibitor of nuclear factor kappa-B kinase subunit epsilon [K07211; EC 2.7.11.10]
IRF7 (104387657): interferon regulatory factor 7 [K09447]
104391698: interferon omega-1-like [K05414]
104398336: interferon epsilon-like [K05414]
104384804: interferon-like [K05415]
104397193: interferon type B-like [K05415]
RIPK1 (104391589): receptor-interacting serine/threonine-protein kinase 1 [K02861; EC 2.7.11.1]
CHUK (104397776): inhibitor of nuclear factor kappa-B kinase subunit alpha [K04467; EC 2.7.11.10]
IKBKB (104384891): inhibitor of nuclear factor kappa-B kinase subunit beta [K07209; EC 2.7.11.10]
NFKBIA (104385472): NF-kappa-B inhibitor alpha [K04734]
104390985: C-C motif chemokine 4 homolog isoform X1 [K12964]
104390986: C-C motif chemokine 4-like [K12964]
104390987: C-C motif chemokine 5-like [K12499]
FADD (104397483): FAS-associated death domain protein [K02373]
104397385: caspase-8-like [K04398; EC 3.4.22.61]
104397386: caspase-8-like [K04398; EC 3.4.22.61]
104391009: LOW QUALITY PROTEIN: caspase-13-like [K01370; EC 3.4.22.36]
MLKL (104389343): mixed lineage kinase domain-like protein [K08849; EC 2.7.11.1]
CASP3 (104393005): caspase-3 [K02187; EC 3.4.22.56]
104392791: caspase-3-like [K04397; EC 3.4.22.60]
CASP7 (104397904): caspase-7 isoform X1 [K04397; EC 3.4.22.60]
GSDME (104397579): non-syndromic hearing impairment protein 5 [K22146]
104391224: interleukin-1 beta-like isoform X1 [K04519]
IL18 (104388544): interleukin-18 [K05482]
ADAR (104390604): LOW QUALITY PROTEIN: double-stranded RNA-specific adenosine deaminase [K12968; EC 3.5.4.37]
SAMHD1 (104390677): deoxynucleoside triphosphate triphosphohydrolase SAMHD1 [K22544; EC 3.1.5.-]
DNASE2B (104396833): deoxyribonuclease-2-beta [K01158; EC 3.1.22.1]
